Organism: Ostreococcus lucimarinus
Source: MapMan bin assignment (Mercator4 X4, Ensembl Plants 39)

Genes assigned to this bin (1):
- OSTLU_50582 (predicted protein)

MapMan bin: Protein modification > phosphorylation > Aurora kinase
Identifier: 18.8.8
Parent bin: Protein modification > phosphorylation
